AGORA2 Enterococcus caccae ATCC BAA 1240: Tetrahydrobiopterin metabolism
Organism: Enterococcus caccae ATCC BAA 1240
3 reactions and 2 genes.

- 6,7-dihydrobiopterin + proton + Nicotinamide adenine dinucleotide - reduced -> Nicotinamide adenine dinucleotide + 5,6,7,8-tetrahydrobiopterin in the cytosol. 6, 7-Dihydropteridine Reductase (EC 1.5.1.34), encoded by g.30368.CDS.2391. MetaNetX MNXR97436.
- GTP + Water -> 7,8-dihydroneopterin 3-triphosphate(4-) + Formate + proton in the cytosol. GTP Cyclohydrolase I (EC 3.5.4.16), encoded by 1158612.4.1576_1.peg. Rhea 17476; KEGG R00424; MetaNetX MNXR100453.
- 6,7-dihydrobiopterin + proton + Nicotinamide adenine dinucleotide phosphate - reduced -> Nicotinamide adenine dinucleotide phosphate + 5,6,7,8-tetrahydrobiopterin in the cytosol. NADPH:6, 7-Dihydropteridine Oxidoreductase Ec:1.5.1.34, encoded by g.30368.CDS.2391. MetaNetX MNXR105334.